Cellular respiration > oxidative phosphorylation > NADH dehydrogenase complex > non-core modules > beta subcomplex > component NDUFB3
Pisum sativum, MapMan bin assignment (PLAZA 5.0)

Identifier: 2.4.1.4.2.3
Parent bin: Cellular respiration > oxidative phosphorylation > NADH dehydrogenase complex > non-core modules > beta subcomplex

Genes assigned to this bin (2):
- Psat0s2555g0160
- Psat4g149960
